Tricarboxylic acid cycle in Kosakonia cowanii JCM 10956 = DSM 18146

Class: Carbohydrate metabolism. Proteins placed by automatic annotation (unreviewed entries).

Sub-pathway: succinate from succinyl-CoA (ligase route)
Step 1 of 1: succinate--CoA ligase (ADP-forming) (EC 6.2.1.5); succinate--CoA ligase (GDP-forming) (EC 6.2.1.4). Genes: sucD (BWI95_12415, A0A807LEL3), sucC (BWI95_12410, A0A807LGS6)
  succinate + ATP + CoA = succinyl-CoA + ADP + phosphate [RHEA:17661]
  GTP + succinate + CoA = succinyl-CoA + GDP + phosphate [RHEA:22120]

Sub-pathway: fumarate from succinate (eukaryal route)
Step 1 of 1: succinate dehydrogenase (EC 1.3.5.1). Genes: BWI95_12390 (A0A807LKF3)
  a quinone + succinate = fumarate + a quinol [RHEA:40523]

Sub-pathway: (S)-malate from fumarate
Step 1 of 1: fumarate hydratase (EC 4.2.1.2). Genes: fumC (BWI95_15625, A0A807LL92)
  (S)-malate = fumarate + H2O [RHEA:12460]

Sub-pathway: oxaloacetate from (S)-malate (quinone route)
Step 1 of 1: malate dehydrogenase (quinone) (EC 1.1.5.4). Genes: mqo (BWI95_18180, A0A807LKG2), mqo (BWI95_20795, A0A831EF75)
  (S)-malate + a quinone = a quinol + oxaloacetate [RHEA:46012]

Sub-pathway: isocitrate from oxaloacetate
Step 1 of 2: citrate synthase (unknown stereospecificity) (EC 2.3.3.16); citrate (Si)-synthase (EC 2.3.3.1). Genes: BWI95_12370 (A0A807LIF0)
  oxaloacetate + acetyl-CoA + H2O = citrate + CoA + H(+) [RHEA:16845]
Step 2 of 2: aconitate hydratase (EC 4.2.1.3); 2-methylisocitrate dehydratase (EC 4.2.1.99). Genes: BWI95_01700 (A0A807L878)
  citrate = D-threo-isocitrate [RHEA:10336]
  (2S,3R)-3-hydroxybutane-1,2,3-tricarboxylate = 2-methyl-cis-aconitate + H2O [RHEA:17941]

Not placed at a step:
Other members. Genes: BWI95_12385 (A0A807LH96)
